Pyridoxal 5'-phosphate salvage in Planoprotostelium fungivorum

Class: Cofactor metabolism. Proteins placed by automatic annotation (unreviewed entries).

Other members. Genes: PROFUN_05428 (A0A2P6NQQ3)
